Pathway: Phenylalanine metabolism - Streptomyces phaeolivaceus
KEGG pathway sphv00360
Organism: Streptomyces phaeolivaceus (Prokaryotes > Bacteria > Actinomycetota > Streptomyces)
The steps and any description are KEGG's general ones. This genome's genes are matched to them by orthology.
Class: Metabolism > Amino acid metabolism

Trans-cinnamate degradation, trans-cinnamate => acetyl-CoA (module M00545, partly present):
(1) trans-Cinnamate => cis-3-(3-Carboxyethenyl)-3,5-cyclohexadiene-1,2-diol. trans-Cinnamate + Oxygen + NADH + H+ <=> cis-3-(3-Carboxyethenyl)-3,5-cyclohexadiene-1,2-diol + NAD+ (R06783, EC 1.14.12.19). Catalysed by 3-phenylpropionate/trans-cinnamate dioxygenase ferredoxin reductase component: F9278_10845, F9278_13350, F9278_45585; 3-phenylpropionate/trans-cinnamate dioxygenase subunit alpha: F9278_45595; 3-phenylpropionate/trans-cinnamate dioxygenase ferredoxin component: F9278_09700, F9278_44410, F9278_45590.
(2) cis-3-(3-Carboxyethenyl)-3,5-cyclohexadiene-1,2-diol => trans-2,3-Dihydroxycinnamate. cis-3-(3-Carboxyethenyl)-3,5-cyclohexadiene-1,2-diol + NAD+ <=> trans-2,3-Dihydroxycinnamate + NADH + H+ (R06785, EC 1.3.1.87). Catalysed by 2,3-dihydroxy-2,3-dihydrophenylpropionate dehydrogenase: F9278_45570.
(3) From the substrate of step 1: trans-Cinnamate => trans-3-Hydroxycinnamate. Reaction R06781. No gene is listed for this step.
(4) trans-3-Hydroxycinnamate => trans-2,3-Dihydroxycinnamate. trans-3-Hydroxycinnamate + Oxygen + NADH + H+ <=> trans-2,3-Dihydroxycinnamate + H2O + NAD+ (R06787, EC 1.14.13.127). Catalysed by 3-(3-hydroxy-phenyl)propionate hydroxylase: F9278_00585, F9278_05270, F9278_43580, F9278_45175.
(5) trans-2,3-Dihydroxycinnamate => 2-Hydroxy-6-ketononatrienedioate. trans-2,3-Dihydroxycinnamate + Oxygen <=> 2-Hydroxy-6-ketononatrienedioate (R06788, EC 1.13.11.16). Catalysed by 2,3-dihydroxyphenylpropionate 1,2-dioxygenase: F9278_45550.
(6) 2-Hydroxy-6-ketononatrienedioate => 2-Hydroxy-2,4-pentadienoate. Reaction R06789. No gene is listed for this step.
(7) 2-Hydroxy-2,4-pentadienoate => 4-Hydroxy-2-oxopentanoate. 2-Hydroxy-2,4-pentadienoate + H2O <=> 4-Hydroxy-2-oxopentanoate (R02601, EC 4.2.1.80). Catalysed by 2-keto-4-pentenoate hydratase: F9278_04320.
(8) 4-Hydroxy-2-oxopentanoate => Acetaldehyde. Acetaldehyde + Pyruvate <=> 4-Hydroxy-2-oxopentanoate (R00750, EC 4.1.3.39). Catalysed by 4-hydroxy 2-oxovalerate aldolase: dmpG (F9278_04310).
(9) Acetaldehyde <=> Acetyl-CoA. Acetaldehyde + CoA + NAD+ <=> Acetyl-CoA + NADH + H+ (R00228, EC 1.2.1.10). Catalysed by acetaldehyde dehydrogenase: F9278_04315.

Phenylacetate degradation, phenylaxetate => acetyl-CoA/succinyl-CoA (module M00878, partly present):
(1) Phenylacetic acid => Phenylacetyl-CoA. ATP + Phenylacetic acid + CoA <=> AMP + Diphosphate + Phenylacetyl-CoA (R02539, EC 6.2.1.30). Catalysed by phenylacetate-CoA ligase: paaF (F9278_03840).
(2) Phenylacetyl-CoA => 2-(1,2-Epoxy-1,2-dihydrophenyl)acetyl-CoA. Phenylacetyl-CoA + Oxygen + NADPH + H+ <=> 2-(1,2-Epoxy-1,2-dihydrophenyl)acetyl-CoA + H2O + NADP+ (R09838, EC 1.14.13.149). Catalysed by ring-1,2-phenylacetyl-CoA epoxidase subunit PaaA: paaA (F9278_03835); ring-1,2-phenylacetyl-CoA epoxidase subunit PaaB: F9278_03830; ring-1,2-phenylacetyl-CoA epoxidase subunit PaaC: paaC (F9278_03825); ring-1,2-phenylacetyl-CoA epoxidase subunit PaaD: paaJ (F9278_03820); ring-1,2-phenylacetyl-CoA epoxidase subunit PaaE: paaK (F9278_03815).
(3) 2-(1,2-Epoxy-1,2-dihydrophenyl)acetyl-CoA <=> 2-Oxepin-2(3H)-ylideneacetyl-CoA (R09837, EC 5.3.3.18). Catalysed by 2-(1,2-epoxy-1,2-dihydrophenyl)acetyl-CoA isomerase: F9278_01490, F9278_20725, F9278_32800.
(4) 2-Oxepin-2(3H)-ylideneacetyl-CoA => 3-Oxo-5,6-dehydrosuberyl-CoA semialdehyde. Reaction R09836. No gene is listed for this step.
(5) 3-Oxo-5,6-dehydrosuberyl-CoA semialdehyde => 3-Oxo-5,6-dehydrosuberyl-CoA. Reaction R09820. No gene is listed for this step.
(6) 3-Oxo-5,6-dehydrosuberyl-CoA => 5-Carboxy-2-pentenoyl-CoA. 3-Oxo-5,6-dehydrosuberyl-CoA + CoA <=> 5-Carboxy-2-pentenoyl-CoA + Acetyl-CoA (R09839, EC 2.3.1.223). Catalysed by 2-(1,2-epoxy-1,2-dihydrophenyl)acetyl-CoA isomerase: F9278_01490, F9278_20725, F9278_32800.
(7) 5-Carboxy-2-pentenoyl-CoA => (3S)-3-Hydroxyadipyl-CoA. 5-Carboxy-2-pentenoyl-CoA + H2O <=> (3S)-3-Hydroxyadipyl-CoA (R06942, EC 4.2.1.17). Catalysed by enoyl-CoA hydratase: F9278_34320.
(8) (3S)-3-Hydroxyadipyl-CoA => 3-Oxoadipyl-CoA. (3S)-3-Hydroxyadipyl-CoA + NAD+ <=> 3-Oxoadipyl-CoA + NADH + H+ (R06941, EC 1.1.1.157). Catalysed by 3-hydroxybutyryl-CoA dehydrogenase: F9278_07540, F9278_24130, F9278_33940, F9278_39495.
(9) 3-Oxoadipyl-CoA => Succinyl-CoA. Reaction R00829. No gene is listed for this step.

Further reactions:
  3-(2,3-Dihydroxyphenyl)propanoate => 2-Hydroxy-6-oxonona-2,4-diene-1,9-dioate. 3-(2,3-Dihydroxyphenyl)propanoate + Oxygen <=> 2-Hydroxy-6-oxonona-2,4-diene-1,9-dioate (R04376, EC 1.13.11.16). Catalysed by 2,3-dihydroxyphenylpropionate 1,2-dioxygenase: F9278_45550.
  3-(3-Hydroxyphenyl)propanoic acid => 3-(2,3-Dihydroxyphenyl)propanoate. 3-(3-Hydroxyphenyl)propanoic acid + Oxygen + NADH + H+ <=> 3-(2,3-Dihydroxyphenyl)propanoate + H2O + NAD+ (R06786, EC 1.14.13.127). Catalysed by 3-(3-hydroxy-phenyl)propionate hydroxylase: F9278_00585, F9278_05270, F9278_43580, F9278_45175.
  Phenylpropanoate => cis-3-(Carboxy-ethyl)-3,5-cyclo-hexadiene-1,2-diol. Phenylpropanoate + Oxygen + NADH + H+ <=> cis-3-(Carboxy-ethyl)-3,5-cyclo-hexadiene-1,2-diol + NAD+ (R06782, EC 1.14.12.19). Catalysed by 3-phenylpropionate/trans-cinnamate dioxygenase ferredoxin reductase component: F9278_10845, F9278_13350, F9278_45585; 3-phenylpropionate/trans-cinnamate dioxygenase subunit alpha: F9278_45595; 3-phenylpropionate/trans-cinnamate dioxygenase ferredoxin component: F9278_09700, F9278_44410, F9278_45590.
  cis-3-(Carboxy-ethyl)-3,5-cyclo-hexadiene-1,2-diol => 3-(2,3-Dihydroxyphenyl)propanoate. cis-3-(Carboxy-ethyl)-3,5-cyclo-hexadiene-1,2-diol + NAD+ <=> 3-(2,3-Dihydroxyphenyl)propanoate + NADH + H+ (R06784, EC 1.3.1.87). Catalysed by 2,3-dihydroxy-2,3-dihydrophenylpropionate dehydrogenase: F9278_45570.
  Phenylpyruvate <=> L-Phenylalanine. L-Phenylalanine + 2-Oxoglutarate <=> Phenylpyruvate + L-Glutamate (R00694, EC 2.6.1.1, 2.6.1.9). Catalysed by aspartate aminotransferase: F9278_30475; histidinol-phosphate aminotransferase: F9278_09285, F9278_10555, hisC (F9278_23795), F9278_37020.
  Phenylpyruvate => 2-Hydroxyphenylacetate. Phenylpyruvate + Oxygen <=> 2-Hydroxyphenylacetate + CO2 (R01372, EC 1.13.11.27). Catalysed by 4-hydroxyphenylpyruvate dioxygenase: hppD (F9278_17545).
  2-Phenylacetamide => Phenylacetic acid. 2-Phenylacetamide + H2O <=> Phenylacetic acid + Ammonia (R02540, EC 3.5.1.4). Catalysed by amidase: F9278_30185, F9278_42250, F9278_42450, F9278_45450.
  L-Phenylalanine => 2-Phenylacetamide. L-Phenylalanine + Oxygen <=> 2-Phenylacetamide + CO2 (R00698, EC 1.11.1.21). Catalysed by catalase-peroxidase: katG (F9278_42990).
  Phenethylamine <=> Phenylacetaldehyde. Phenethylamine + Oxygen + H2O <=> Phenylacetaldehyde + Ammonia + Hydrogen peroxide (R02613, EC 1.4.3.4). Catalysed by monoamine oxidase: F9278_45925.
  Phenylethyl alcohol <=> Phenylacetaldehyde. Phenylethyl alcohol + NAD+ <=> Phenylacetaldehyde + NADH + H+ (R02611, EC 1.1.1.90). Catalysed by aryl-alcohol dehydrogenase: F9278_43175.
